Organism: Capsicum annuum
Source: MapMan bin assignment (PLAZA 5.0)

Genes assigned to this bin (2):
- CAN.G665.5
- CAN.G790.59

MapMan bin: Amino acid metabolism > biosynthesis > pyruvate family > alanine > alanine aminotransferase
Identifier: 4.1.3.1.1
Parent bin: Amino acid metabolism > biosynthesis > pyruvate family > alanine
